Organism: Homo sapiens
Evidence: text mining, prediction, high-throughput screens or automatic expansion of pathway diagrams; not curated as such by hand

Text-mined or predicted regulation:
Transcription factors without a cited paper, each regulates transcription of [this gene product]: CTCF, E2F4, FOS [PAZAR, DoRothEA confidence D]; ZNF274 [ReMap, DoRothEA confidence D]

Target: ZKSCAN7
Identifier: Q9P0L1
Protein name: Zinc finger protein with KRAB and SCAN domains 7